IMP biosynthesis via salvage pathway in Micromonospora echinaurantiaca

Class: Purine metabolism. Proteins placed by automatic annotation (unreviewed entries).

Sub-pathway: IMP from hypoxanthine
Step 1 of 1: hypoxanthine phosphoribosyltransferase (EC 2.4.2.8). Genes: GA0070609_5521 (A0A1C5K6X2)
  GMP + diphosphate = guanine + 5-phospho-alpha-D-ribose 1-diphosphate [RHEA:25424]
  IMP + diphosphate = hypoxanthine + 5-phospho-alpha-D-ribose 1-diphosphate [RHEA:17973]
